Organism: Chitinophaga cymbidii. Proteins placed by automatic annotation (unreviewed entries).

Sub-pathway: L-cysteine from L-serine
Step 2 of 2: cysteine synthase (EC 2.5.1.47). Genes: cysM (CCY01nite_50930, A0A512RT10)
  O-acetyl-L-serine + hydrogen sulfide = L-cysteine + acetate [RHEA:14829]

Pathway: L-cysteine biosynthesis (amino-acid biosynthesis) in Chitinophaga cymbidii.
